L-proline biosynthesis in Thiobacillus denitrificans

Class: Amino-acid biosynthesis. Proteins placed by automatic annotation (unreviewed entries).

Sub-pathway: L-glutamate 5-semialdehyde from L-glutamate
Step 1 of 2: glutamate 5-kinase (EC 2.7.2.11). Genes: proB (ABW22_02150, A0A119CY03)
  L-glutamate + ATP = L-glutamyl 5-phosphate + ADP [RHEA:14877]
Step 2 of 2: glutamate-5-semialdehyde dehydrogenase (EC 1.2.1.41). Genes: proA (ABW22_07610, A0A119CWL6)
  L-glutamate 5-semialdehyde + phosphate + NADP(+) = L-glutamyl 5-phosphate + NADPH + H(+) [RHEA:19541]

Sub-pathway: L-proline from L-glutamate 5-semialdehyde
Step 1 of 1: pyrroline-5-carboxylate reductase (EC 1.5.1.2). Genes: proC (ABW22_07735, A0A106BQM1)
  L-proline + NAD(+) = (S)-1-pyrroline-5-carboxylate + NADH + 2 H(+) [RHEA:14105]
  L-proline + NADP(+) = (S)-1-pyrroline-5-carboxylate + NADPH + 2 H(+) [RHEA:14109]
